# Methane metabolism - Paludisphaera borealis
KEGG pathway pbor00680
Organism: Paludisphaera borealis (Prokaryotes > Bacteria > Planctomycetota > Paludisphaera)
Genes are placed on KEGG's reference pathway by orthology. The organism may not use every step.
Class: Metabolism > Energy metabolism

[Methanofuran biosynthesis (module M00935, partly present)]
1) D-Glyceraldehyde 3-phosphate => (5-Formylfuran-3-yl)methyl phosphate. (5-Formylfuran-3-yl)methyl phosphate + Orthophosphate + 2 H2O <=> 2 D-Glyceraldehyde 3-phosphate (R10935, EC 4.2.3.153). Catalysed by (5-formylfuran-3-yl)methyl phosphate synthase: BSF38_01338.
2) (5-Formylfuran-3-yl)methyl phosphate => [5-(Aminomethyl)furan-3-yl]methyl phosphate. Reaction R11038. No gene is listed for this step.
3) [5-(Aminomethyl)furan-3-yl]methyl phosphate => [5-(Aminomethyl)furan-3-yl]methyl diphosphate. [5-(Aminomethyl)furan-3-yl]methyl phosphate + ATP <=> [5-(Aminomethyl)furan-3-yl]methyl diphosphate + ADP (R11039, EC 2.7.4.31). Catalysed by 5-(aminomethyl)-3-furanmethanol phosphate kinase: BSF38_00156.
4) New starting compound: L-Tyrosine => Tyramine. Reaction R00736. No gene is listed for this step.
5) Tyramine => gamma-Glutamyltyramine. ATP + Tyramine + L-Glutamate <=> ADP + Orthophosphate + gamma-Glutamyltyramine (R10902, EC 6.3.4.24). Catalysed by tyramine---L-glutamate ligase: BSF38_00158.
6) [5-(Aminomethyl)furan-3-yl]methyl diphosphate + gamma-Glutamyltyramine => (4-{4-[2-(gamma-L-Glutamylamino)ethyl]phenoxymethyl}furan-2-yl)methanamine. [5-(Aminomethyl)furan-3-yl]methyl diphosphate + gamma-Glutamyltyramine <=> (4-{4-[2-(gamma-L-Glutamylamino)ethyl]phenoxymethyl}furan-2-yl)methanamine + Diphosphate (R11040, EC 2.5.1.131). Catalysed by (4-(4-[2-(gamma-L-glutamylamino)ethyl]phenoxymethyl)furan-2-yl)methanamine synthase: BSF38_00157.

[Formaldehyde assimilation, ribulose monophosphate pathway (module M00345, partly present)]
1) D-Ribulose 5-phosphate + Formaldehyde => D-arabino-Hex-3-ulose 6-phosphate. Reaction R05338. No gene is listed for this step.
2) D-arabino-Hex-3-ulose 6-phosphate => D-Fructose 6-phosphate. Reaction R05339. No gene is listed for this step.
3) D-Fructose 6-phosphate => D-Fructose 1,6-bisphosphate. ATP + D-Fructose 6-phosphate <=> ADP + D-Fructose 1,6-bisphosphate (R00756, EC 2.7.1.11). Catalysed by 6-phosphofructokinase 1: pfkA (BSF38_01466); ATP-dependent phosphofructokinase / diphosphate-dependent phosphofructokinase: pfp_1 (BSF38_00104), pfp_3 (BSF38_05187), pfp_2 (BSF38_01802).
4) D-Fructose 1,6-bisphosphate <=> D-Glyceraldehyde 3-phosphate. D-Fructose 1,6-bisphosphate <=> Glycerone phosphate + D-Glyceraldehyde 3-phosphate (R01068, EC 4.1.2.13). Catalysed by fructose-bisphosphate aldolase, class II: fbaA (BSF38_00802); fructose-bisphosphate aldolase, class I: fbaB (BSF38_02962).

[Further reactions]
- Glycine => L-Serine. 5,10-Methylenetetrahydrofolate + Glycine + H2O <=> Tetrahydrofolate + L-Serine (R00945, EC 2.1.2.1). Catalysed by glycine hydroxymethyltransferase: glyA (BSF38_01036).
- Hydroxypyruvate => D-Glycerate. D-Glycerate + NAD+ <=> Hydroxypyruvate + NADH + H+ (R01388, EC 1.1.1.29). Catalysed by glycerate dehydrogenase: hprA_1 (BSF38_00861).
- 2-Phospho-D-glycerate <=> Phosphoenolpyruvate. 2-Phospho-D-glycerate <=> Phosphoenolpyruvate + H2O (R00658, EC 4.2.1.11). Catalysed by enolase 1/2/3: eno2_2 (BSF38_05014), eno2_1 (BSF38_03587).
- Oxaloacetate => (S)-Malate. (S)-Malate + NAD+ <=> Oxaloacetate + NADH + H+ (R00342, EC 1.1.1.37). Catalysed by malate dehydrogenase: mdh (BSF38_02841).
- CO2 => Formylmethanofuran. Formylmethanofuran + 2 Oxidized ferredoxin + H2O <=> Methanofuran + 2 Reduced ferredoxin + CO2 + 2 H+ (R03015, EC 1.2.7.12). Catalysed by formylmethanofuran dehydrogenase subunit A: fhcA (BSF38_00167); formylmethanofuran dehydrogenase subunit B: fhcB (BSF38_00168); formylmethanofuran dehydrogenase subunit C: fhcC (BSF38_00164).
- Formylmethanofuran => 5-Formyl-5,6,7,8-tetrahydromethanopterin. Formylmethanofuran + 5,6,7,8-Tetrahydromethanopterin <=> Methanofuran + 5-Formyl-5,6,7,8-tetrahydromethanopterin (R03390, EC 2.3.1.101). Catalysed by formylmethanofuran--tetrahydromethanopterin N-formyltransferase: fhcD (BSF38_00166).
- 5-Formyl-5,6,7,8-tetrahydromethanopterin <=> 5,10-Methenyltetrahydromethanopterin. 5,10-Methenyltetrahydromethanopterin + H2O <=> 5-Formyl-5,6,7,8-tetrahydromethanopterin + H+ (R03464, EC 3.5.4.27). Catalysed by methenyltetrahydromethanopterin cyclohydrolase: mch (BSF38_00163).
- Acetate <=> Acetyl phosphate. ATP + Acetate <=> ADP + Acetyl phosphate (R00315, EC 2.7.2.1). Catalysed by acetate kinase: ackA (BSF38_04542).
- Acetate <=> Acetyl-CoA. ATP + Acetate + CoA <=> AMP + Diphosphate + Acetyl-CoA (R00235, EC 6.2.1.1). Catalysed by acetyl-CoA synthetase: acsA (BSF38_04840), acs (BSF38_05049).
- (2R)-O-Phospho-3-sulfolactate => (2R)-3-Sulfolactate. (2R)-O-Phospho-3-sulfolactate + H2O <=> (2R)-3-Sulfolactate + Orthophosphate (R05789, EC 3.1.3.71). Catalysed by 2-phosphosulfolactate phosphatase: comB (BSF38_05395).
- (2R)-3-Sulfolactate => 3-Sulfopyruvate. (2R)-3-Sulfolactate + NAD+ <=> 3-Sulfopyruvate + NADH + H+ (R07136, EC 1.1.1.37). Catalysed by malate dehydrogenase: mdh.
- D-Fructose 1,6-bisphosphate => D-Fructose 6-phosphate. D-Fructose 1,6-bisphosphate + H2O <=> D-Fructose 6-phosphate + Orthophosphate (R00762, EC 3.1.3.11). Catalysed by fructose-1,6-bisphosphatase II: glpX (BSF38_02048).
- 3-Phospho-D-glycerate => 3-Phosphonooxypyruvate. 3-Phospho-D-glycerate + NAD+ <=> 3-Phosphonooxypyruvate + NADH + H+ (R01513, EC 1.1.1.95). Catalysed by D-3-phosphoglycerate dehydrogenase / 2-oxoglutarate reductase: serA (BSF38_00051), BSF38_04668.
- L-Serine => 5,10-Methylenetetrahydromethanopterin. L-Serine + 5,6,7,8-Tetrahydromethanopterin <=> 5,10-Methylenetetrahydromethanopterin + Glycine + H2O (R09099, EC 2.1.2.1). Catalysed by glycine hydroxymethyltransferase: glyA.
- 5,10-Methylenetetrahydromethanopterin => 5,10-Methenyltetrahydromethanopterin. 5,10-Methylenetetrahydromethanopterin + NADP+ <=> 5,10-Methenyltetrahydromethanopterin + NADPH (R08059, EC 1.5.1.-). Catalysed by methylenetetrahydrofolate/methylenetetrahydromethanopterin dehydrogenase (NADP+): mtdA (BSF38_04914).
- 2-Phospho-D-glycerate <=> 3-Phospho-D-glycerate (R01518, EC 5.4.2.11, 5.4.2.12). Catalysed by 2,3-bisphosphoglycerate-dependent phosphoglycerate mutase: gpmA (BSF38_10033); 2,3-bisphosphoglycerate-dependent phosphoglycerate mutase: pspA_2 (BSF38_04183); 2,3-bisphosphoglycerate-independent phosphoglycerate mutase: BSF38_00879.
- Formate => CO2. Formate + NAD+ <=> H+ + CO2 + NADH (R00519, EC 1.17.1.9). Catalysed by formate dehydrogenase major subunit: BSF38_04859.
- Formylmethanofuran => Formate. Formylmethanofuran + H2O <=> Formate + Methanofuran (R08060, EC 1.2.7.12). Catalysed by formylmethanofuran dehydrogenase subunit A: fhcA; formylmethanofuran dehydrogenase subunit B: fhcB; formylmethanofuran dehydrogenase subunit C: fhcC.
- Pyruvate => Phosphoenolpyruvate. ATP + Pyruvate + H2O <=> AMP + Phosphoenolpyruvate + Orthophosphate (R00199, EC 2.7.9.2). Catalysed by pyruvate, water dikinase: ppsA (BSF38_02013).
- Formaldehyde => Formate. Formaldehyde + NAD+ + H2O <=> Formate + NADH + H+ (R00604, EC 1.2.1.46). Catalysed by glutathione-independent formaldehyde dehydrogenase: fdm (BSF38_05039).
- 5,6,7,8-Tetrahydromethanopterin + Formaldehyde => 5,10-Methylenetetrahydromethanopterin. 5,6,7,8-Tetrahydromethanopterin + Formaldehyde <=> 5,10-Methylenetetrahydromethanopterin + H2O (R08058, EC 4.2.1.147). Catalysed by 5,6,7,8-tetrahydromethanopterin hydro-lyase: fae_2 (BSF38_04915), fae_1 (BSF38_03483).
- Methylamine => N-Methyl-L-glutamate. Methylamine + L-Glutamate <=> Ammonia + N-Methyl-L-glutamate (R01586, EC 2.1.1.21). Catalysed by methylamine---glutamate N-methyltransferase subunit B: BSF38_01768.
